A KEGG organism pathway
Organism: Prevotella herbatica (Prokaryotes > Bacteria > Bacteroidota > Prevotella)
Derived from the reference map by orthology, which does not show that the pathway is active here.

[Reaction sequence 1]
1) Acetyl-CoA <=> Acetyl phosphate. Acetyl-CoA + Orthophosphate <=> CoA + Acetyl phosphate (R00230, EC 2.3.1.8). Catalysed by phosphate acetyltransferase: prwr041_14080.
2) Acetyl phosphate <=> Acetate. ATP + Acetate <=> ADP + Acetyl phosphate (R00315, EC 2.7.2.1). Catalysed by acetate kinase: ackA (prwr041_14090).

[Reaction sequence 2 (genes listed for only part of it)]
1) Acetyl-CoA => Pyruvate. 2 Reduced ferredoxin + Acetyl-CoA + CO2 + 2 H+ <=> 2 Oxidized ferredoxin + Pyruvate + CoA (R01196, EC 1.2.7.1, 1.2.7.11). Catalysed by 2-oxoglutarate/2-oxoacid ferredoxin oxidoreductase subunit alpha: prwr041_05590; 2-oxoglutarate/2-oxoacid ferredoxin oxidoreductase subunit beta: prwr041_05600; pyruvate-ferredoxin/flavodoxin oxidoreductase: prwr041_22800. Alternatively: Pyruvate + CoA + Oxidized flavodoxin <=> Acetyl-CoA + CO2 + Reduced flavodoxin (R10866, EC 1.2.8.1). Catalysed by pyruvate-ferredoxin/flavodoxin oxidoreductase: prwr041_22800.
2) Pyruvate => Phosphoenolpyruvate. ATP + Pyruvate + Orthophosphate <=> AMP + Phosphoenolpyruvate + Diphosphate (R00206, EC 2.7.9.1). Catalysed by pyruvate, orthophosphate dikinase: prwr041_22230.
3) Phosphoenolpyruvate => Oxaloacetate. Reaction R00345. No gene is listed for this step.
  Alternative to steps 2-3: Pyruvate => Oxaloacetate. ATP + Pyruvate + HCO3- <=> ADP + Orthophosphate + Oxaloacetate (R00344, EC 6.4.1.1). Catalysed by pyruvate carboxylase subunit B: prwr041_05430.
4) Oxaloacetate => (S)-Malate. (S)-Malate + NAD+ <=> Oxaloacetate + NADH + H+ (R00342, EC 1.1.1.37). Catalysed by malate dehydrogenase: prwr041_08630.
5) (S)-Malate <=> Fumarate. (S)-Malate <=> Fumarate + H2O (R01082, EC 4.2.1.2). Catalysed by fumarate hydratase, class I: prwr041_17110.
6) Fumarate <=> Succinate. Quinone + Succinate <=> Hydroquinone + Fumarate (R02164, EC 1.3.5.1). Catalysed by succinate dehydrogenase flavoprotein subunit: sdhA (prwr041_11360); succinate dehydrogenase iron-sulfur subunit: prwr041_11370; succinate dehydrogenase cytochrome b subunit: prwr041_11350.
7) Succinate => Succinyl-CoA. Reaction R00405. No gene is listed for this step.
8) Succinyl-CoA => 2-Oxoglutarate. 2 Reduced ferredoxin + Succinyl-CoA + CO2 + 2 H+ <=> 2 Oxidized ferredoxin + 2-Oxoglutarate + CoA (R01197, EC 1.2.7.11, 1.2.7.3). Catalysed by 2-oxoglutarate/2-oxoacid ferredoxin oxidoreductase subunit alpha: prwr041_05590; 2-oxoglutarate/2-oxoacid ferredoxin oxidoreductase subunit beta: prwr041_05600; 2-oxoglutarate ferredoxin oxidoreductase subunit delta: prwr041_05580; 2-oxoglutarate ferredoxin oxidoreductase subunit gamma: prwr041_05610.
9) 2-Oxoglutarate => Isocitrate. Isocitrate + NADP+ <=> 2-Oxoglutarate + CO2 + NADPH + H+ (R00267, EC 1.1.1.42). Catalysed by isocitrate dehydrogenase: prwr041_16830.
10) Isocitrate => cis-Aconitate. Isocitrate <=> cis-Aconitate + H2O (R01900, EC 4.2.1.3). Catalysed by aconitate hydratase: prwr041_24540.
11) cis-Aconitate => Citrate. Citrate <=> cis-Aconitate + H2O (R01325, EC 4.2.1.3). Catalysed by aconitate hydratase: prwr041_24540.
12) Citrate => (3S)-Citryl-CoA. Reaction R01322. No gene is listed for this step.
13) (3S)-Citryl-CoA => Oxaloacetate + Acetyl-CoA. Reaction R00354. No gene is listed for this step.

[Further reactions]
  Formate + Tetrahydrofolate => 10-Formyltetrahydrofolate. Tetrahydrofolate + Formate + ATP <=> ADP + Orthophosphate + 10-Formyltetrahydrofolate (R00943, EC 6.3.4.3). Catalysed by formate--tetrahydrofolate ligase: fhs (prwr041_04740).
  10-Formyltetrahydrofolate => 5,10-Methenyltetrahydrofolate. 5,10-Methenyltetrahydrofolate + H2O <=> 10-Formyltetrahydrofolate + H+ (R01655, EC 3.5.4.9). Catalysed by methylenetetrahydrofolate dehydrogenase (NADP+) / methenyltetrahydrofolate cyclohydrolase: folD (prwr041_01600).
  5,10-Methenyltetrahydrofolate => 5,10-Methylenetetrahydrofolate. 5,10-Methylenetetrahydrofolate + NADP+ <=> 5,10-Methenyltetrahydrofolate + NADPH (R01220, EC 1.5.1.5). Catalysed by methylenetetrahydrofolate dehydrogenase (NADP+) / methenyltetrahydrofolate cyclohydrolase: folD.
  5,10-Methylenetetrahydrofolate => 5-Methyltetrahydrofolate. 5-Methyltetrahydrofolate + NAD+ <=> 5,10-Methylenetetrahydrofolate + NADH + H+ (R07168, EC 1.5.1.54). Catalysed by methylenetetrahydrofolate reductase (NADH): prwr041_16780.
  Acetate => Acetyl-CoA. ATP + Acetate + CoA <=> AMP + Diphosphate + Acetyl-CoA (R00235, EC 6.2.1.1). Catalysed by acetyl-CoA synthetase: prwr041_14320.

Name of this pathway: Carbon fixation pathways in prokaryotes - Prevotella herbatica
KEGG pathway pher00720
Class: Metabolism > Energy metabolism

[Modules complete in this genome]
  Phosphate acetyltransferase-acetate kinase pathway, acetyl-CoA => acetate (M00579)
